Solute transport > carrier-mediated transport > MFS superfamily > DHA-1 family > phosphate transporter (PHT5)
Chara braunii, MapMan bin assignment (PLAZA 5.0)

Identifier: 24.2.2.2.3
Parent bin: Solute transport > carrier-mediated transport > MFS superfamily > DHA-1 family

Genes assigned to this bin (1):
- CBR_g17817
